Organism: Mus musculus
Source: Rat Genome Database Pathway Ontology annotations
Evidence codes: ISO sequence orthology

Genes annotated directly (6):
- Bdnf (brain derived neurotrophic factor): ISO PMID:23670594
- Grb2 (growth factor receptor bound protein 2): ISO PMID:23670594
- Ntrk2 (neurotrophic tyrosine kinase, receptor, type 2): ISO PMID:23670594
- Shc1 (src homology 2 domain-containing transforming protein C1): ISO PMID:23670594
- Frs2 (fibroblast growth factor receptor substrate 2): ISO PMID:23670594
- Tiam1 (T cell lymphoma invasion and metastasis 1): ISO PMID:23670594

Pathway: brain-derived neurotrophic factor signaling pathway
The brain-derived neurotrophic factor (BDNF) signaling pathway plays important roles in the growth, differentiation and survival of neurons, particularly the striatal neurons. BDNF signals via the tropomyosin-related kinase receptor type B (TrkB) to activate PKC, PI3K-AKT and MAPK/ERK intracellular pathways. Impaired BDNF signaling contributes to the pathogenesis of conditions such as Huntington Disease (HD) and psychiatric disorders. Upregulation, on the other hand, is associated with several malignancies.
Identifier: PW:0000572
Parent terms: is a neurotrophic factor signaling pathway
